ARGDEGRAD-PWY2 in Candidatus Ureaplasma intestinipullorum
Subsystem of SRR22360838_bin.6 (ParkinsonLab/Chicken_microbiome), a genome-scale metabolic model of Candidatus Ureaplasma intestinipullorum. It holds 3 reactions and 2 genes.
The model file names no subsystems; reactions are grouped by the subsystem or pathway that their identifiers have in BiGG, VMH, KEGG or MetaCyc, so a group may be only a fragment of its pathway.

reaction | equation | compartment | EC | gene rule | PMID
ATP:carbamate phosphotransferase | ATP + CO2 + NH3 ⇌ 2 H+ + ADP + Carbamoylphosphate | cytosol | 2.7.2.2 | k141_20635_27354_28262 | -
ATP:carbamate phosphotransferase | ATP + Carbamate ⇌ ADP + Carbamoylphosphate | cytosol | 2.7.2.2 | k141_20635_27354_28262 | -
L-Arginine iminohydrolase | H2O + L-Arginine → NH3 + Citrulline | cytosol | 3.5.3.6 | k141_20635_24974_26182 | -